Organism: Terriglobus saanensis SP1PR4. Proteins placed by automatic annotation (unreviewed entries).

Sub-pathway: (S)-allantoin from urate
Step 1 of 3: factor independent urate hydroxylase (EC 1.7.3.3). Genes: AciPR4_3479 (E8UXZ9)
  urate + O2 + H2O = 5-hydroxyisourate + H2O2 [RHEA:21368]

Pathway: urate degradation (purine metabolism) in Terriglobus saanensis SP1PR4.
